Pyruvate fermentation in Enterococcus rivorum

Class: Fermentation. Proteins placed by automatic annotation (unreviewed entries).

Sub-pathway: formate from pyruvate
Step 1 of 1: formate C-acetyltransferase (EC 2.3.1.54). Genes: BCR26_15360 (A0A1E5KVR8)
  formate + acetyl-CoA = pyruvate + CoA [RHEA:11844]
